Gut microbiome atlas model msp_0219: Benzoate degradation
Organism: unclassified Bacteroides (metagenomic species pangenome msp_0219)
3 reactions.
The model file names no subsystems; reactions are grouped by the subsystem or pathway that their identifiers have in BiGG, VMH, KEGG or MetaCyc, so a group may be only a fragment of its pathway.

1. 4-Hydroxy-4-carboxymethyl-2-oxoglutarate pyruvate-lyase, EC 4.1.3.17
   4-Carboxy-4-hydroxy-2-oxoadipate → Pyruvate + Oxaloacetate  (cytosol)

2. 4-Hydroxy-4-methyl-2-oxoglutarate pyruvate-lyase, EC 4.1.3.17
   2 Pyruvate → Parapyruvate  (cytosol)

3. 4-Carboxymuconolactone carboxy-lyase, EC 4.1.1.44
   H+ + 4-Carboxymuconolactone ⇌ CO2 + 3-oxoadipate-enol-lactone  (cytosol)